Sulfur metabolism - Delphinus delphis (saddleback dolphin)
KEGG pathway ddp00920
Organism: Delphinus delphis (saddleback dolphin) (Eukaryotes > Animals > Mammals > Artiodactyla)
Genes are placed on KEGG's reference pathway by orthology. The organism may not use every step.
Class: Metabolism > Energy metabolism

[Reactions]
* Sulfate <=> Adenylyl sulfate. ATP + Sulfate <=> Diphosphate + Adenylyl sulfate (R00529, EC 2.7.7.4). Catalysed by 3'-phosphoadenosine 5'-phosphosulfate synthase: PAPSS1 (132425552), PAPSS2 (132439832).
* Adenylyl sulfate => 3'-Phosphoadenylyl sulfate. ATP + Adenylyl sulfate <=> ADP + 3'-Phosphoadenylyl sulfate (R00509, EC 2.7.1.25). Catalysed by 3'-phosphoadenosine 5'-phosphosulfate synthase: PAPSS1, PAPSS2.
* 3'-Phosphoadenylyl sulfate => Adenylyl sulfate. 3'-Phosphoadenylyl sulfate + H2O <=> Adenylyl sulfate + Orthophosphate (R00508, EC 3.1.3.7). Catalysed by 3'(2'), 5'-bisphosphate nucleotidase: BPNT1 (132415085); Golgi-resident PAP phosphatase: BPNT2 (132440447).
* Sulfite => Sulfate. Sulfite + Oxygen + H2O <=> Sulfate + Hydrogen peroxide (R00533, EC 1.8.3.1). Catalysed by sulfite oxidase: SUOX (132433760).
* Hydrogen sulfide => S-Sulfanylglutathione. Hydrogen sulfide + Glutathione + Quinone <=> S-Sulfanylglutathione + Hydroquinone (R11929, EC 1.8.5.8). Catalysed by eukaryotic sulfide quinone oxidoreductase: SQOR (132420598).
* S-Sulfanylglutathione => Sulfite. S-Sulfanylglutathione + Oxygen + H2O <=> Glutathione + Sulfite (R08678, EC 1.13.11.18). Catalysed by sulfur dioxygenase: ETHE1 (132417307).
* Methanethiol => Hydrogen sulfide. Methanethiol + Oxygen + H2O <=> Hydrogen sulfide + Formaldehyde + Hydrogen peroxide (R01851, EC 1.8.3.4). Catalysed by methanethiol oxidase: SELENBP1 (132436867).
* Thiosulfate => Sulfite. Thiosulfate + Cyanide ion <=> Sulfite + Thiocyanate (R01931, EC 2.8.1.1). Catalysed by thiosulfate/3-mercaptopyruvate sulfurtransferase: MPST (132434051), TST (132434052).
